MapMan bin: Protein homeostasis > ubiquitin-proteasome system > ubiquitin-fold protein conjugation > ubiquitin conjugation (ubiquitylation) > ubiquitin-ligase E3 activities > U-Box E3 ligase activities > bifunctional co-chaperone and E3 ubiquitin ligase (CHIP)
Species: Coffea canephora
Database: MapMan bin assignment (PLAZA 5.0)
Identifier: 19.2.2.1.4.2.3
Parent bin: Protein homeostasis > ubiquitin-proteasome system > ubiquitin-fold protein conjugation > ubiquitin conjugation (ubiquitylation) > ubiquitin-ligase E3 activities > U-Box E3 ligase activities

Genes assigned to this bin (1):
- Cc01_g16370
